# Folate biosynthesis - Lysinibacillus louembei
KEGG pathway llb00790
Organism: Lysinibacillus louembei (Prokaryotes > Bacteria > Bacilli > Lysinibacillus)
Derived from the reference map by orthology, which does not show that the pathway is active here.
Class: Metabolism > Metabolism of cofactors and vitamins

[Tetrahydrofolate biosynthesis, GTP => THF (module M00126, complete in this genome)]
(1) GTP => Formamidopyrimidine nucleoside triphosphate. GTP + H2O <=> Formamidopyrimidine nucleoside triphosphate (R00428, EC 3.5.4.16). Catalysed by GTP cyclohydrolase IA: folE (R6U77_17835).
(2) Formamidopyrimidine nucleoside triphosphate => 2,5-Diaminopyrimidine nucleoside triphosphate. Formamidopyrimidine nucleoside triphosphate + H2O <=> 2,5-Diaminopyrimidine nucleoside triphosphate + Formate (R05046, EC 3.5.4.16). Catalysed by GTP cyclohydrolase IA: folE.
(3) 2,5-Diaminopyrimidine nucleoside triphosphate <=> 2,5-Diamino-6-(5'-triphosphoryl-3',4'-trihydroxy-2'-oxopentyl)-amino-4-oxopyrimidine (R05048, EC 3.5.4.16). Catalysed by GTP cyclohydrolase IA: folE.
(4) 2,5-Diamino-6-(5'-triphosphoryl-3',4'-trihydroxy-2'-oxopentyl)-amino-4-oxopyrimidine => 7,8-Dihydroneopterin 3'-triphosphate. 7,8-Dihydroneopterin 3'-triphosphate + H2O <=> 2,5-Diamino-6-(5'-triphosphoryl-3',4'-trihydroxy-2'-oxopentyl)-amino-4-oxopyrimidine (R04639, EC 3.5.4.16). Catalysed by GTP cyclohydrolase IA: folE.
(5) 7,8-Dihydroneopterin 3'-triphosphate => Dihydroneopterin phosphate. 7,8-Dihydroneopterin 3'-triphosphate + H2O <=> Dihydroneopterin phosphate + Diphosphate (R04638, EC 3.6.1.67). Catalysed by dihydroneopterin triphosphate diphosphatase: R6U77_16820.
(6) Dihydroneopterin phosphate => 7,8-Dihydroneopterin. Reaction R04621. No gene is listed for this step.
- Alternative to steps 5-6: 7,8-Dihydroneopterin 3'-triphosphate => 7,8-Dihydroneopterin. 7,8-Dihydroneopterin 3'-triphosphate + 3 H2O <=> 7,8-Dihydroneopterin + 3 Orthophosphate (R04620, EC 3.1.3.1). Catalysed by alkaline phosphatase: R6U77_04455.
(7) 7,8-Dihydroneopterin => 6-(Hydroxymethyl)-7,8-dihydropterin. 7,8-Dihydroneopterin <=> Glycolaldehyde + 6-(Hydroxymethyl)-7,8-dihydropterin (R03504, EC 4.1.2.25). Catalysed by 7,8-dihydroneopterin aldolase/epimerase/oxygenase: folB (R6U77_04210).
(8) 6-(Hydroxymethyl)-7,8-dihydropterin => 6-Hydroxymethyl-7,8-dihydropterin diphosphate. ATP + 6-(Hydroxymethyl)-7,8-dihydropterin <=> AMP + 6-Hydroxymethyl-7,8-dihydropterin diphosphate (R03503, EC 2.7.6.3). Catalysed by 2-amino-4-hydroxy-6-hydroxymethyldihydropteridine diphosphokinase: folK (R6U77_04205).
(9) From the product of step 7: 6-(Hydroxymethyl)-7,8-dihydropterin => Dihydropteroate. 6-(Hydroxymethyl)-7,8-dihydropterin + 4-Aminobenzoate <=> Dihydropteroate + H2O (R03066, EC 2.5.1.15). Catalysed by dihydropteroate synthase: folP (R6U77_04215).
(10) From the product of step 8: 6-Hydroxymethyl-7,8-dihydropterin diphosphate => Dihydropteroate. 6-Hydroxymethyl-7,8-dihydropterin diphosphate + 4-Aminobenzoate <=> Diphosphate + Dihydropteroate (R03067, EC 2.5.1.15). Catalysed by dihydropteroate synthase: folP.
(11) Dihydropteroate => Dihydrofolate. ATP + Dihydropteroate + L-Glutamate <=> ADP + Orthophosphate + Dihydrofolate (R02237, EC 6.3.2.12, 6.3.2.17). Catalysed by dihydrofolate synthase / folylpolyglutamate synthase: R6U77_12985, R6U77_12990.
(12) Dihydrofolate <=> Tetrahydrofolate. Tetrahydrofolate + NAD+ <=> Dihydrofolate + NADH + H+ (R00936, EC 1.5.1.3). Catalysed by dihydrofolate reductase: R6U77_15445. Alternatively: Tetrahydrofolate + NADP+ <=> Dihydrofolate + NADPH + H+ (R00939, EC 1.5.1.3). Catalysed by dihydrofolate reductase: R6U77_15445.

[Molybdenum cofactor biosynthesis, GTP => molybdenum cofactor (module M00880, complete in this genome)]
(1) GTP => (8S)-3',8-Cyclo-7,8-dihydroguanosine 5'-triphosphate. GTP + S-Adenosyl-L-methionine + Reduced acceptor <=> (8S)-3',8-Cyclo-7,8-dihydroguanosine 5'-triphosphate + 5'-Deoxyadenosine + L-Methionine + Acceptor (R09394, EC 4.1.99.22). Catalysed by GTP 3',8-cyclase: moaA (R6U77_00405).
(2) (8S)-3',8-Cyclo-7,8-dihydroguanosine 5'-triphosphate => Precursor Z. (8S)-3',8-Cyclo-7,8-dihydroguanosine 5'-triphosphate + H2O <=> Precursor Z + Diphosphate (R11372, EC 4.6.1.17). Catalysed by cyclic pyranopterin monophosphate synthase: moaC (R6U77_00400).
(3) Precursor Z => Molybdopterin. Precursor Z + 2 Thiocarboxy-[sulfur-carrier protein] <=> Molybdopterin + 2 Sulfur-carrier protein (R09395, EC 2.8.1.12). Catalysed by molybdopterin synthase catalytic subunit: R6U77_00370.
(4) Molybdopterin => Adenylated molybdopterin. ATP + Molybdopterin <=> Diphosphate + Adenylated molybdopterin (R09726, EC 2.7.7.75). Catalysed by molybdopterin adenylyltransferase: R6U77_00390.
(5) Adenylated molybdopterin => Molybdoenzyme molybdenum cofactor. Adenylated molybdopterin + Molybdate <=> Molybdoenzyme molybdenum cofactor + AMP + H2O (R09735, EC 2.10.1.1). Catalysed by molybdopterin molybdotransferase: R6U77_00380.

[PreQ1 biosynthesis, GTP => 7-Aminomethyl-7-deazaguanine (module M00988, partly present)]
(1) GTP => Formamidopyrimidine nucleoside triphosphate. Reaction R00428 (folE), as in step 1 of module M00126.
(2) Formamidopyrimidine nucleoside triphosphate => 2,5-Diaminopyrimidine nucleoside triphosphate. Reaction R05046 (folE), as in step 2 of module M00126.
(3) 2,5-Diaminopyrimidine nucleoside triphosphate => 2,5-Diamino-6-(5'-triphosphoryl-3',4'-trihydroxy-2'-oxopentyl)-amino-4-oxopyrimidine. Reaction R05048 (folE), as in step 3 of module M00126.
(4) 2,5-Diamino-6-(5'-triphosphoryl-3',4'-trihydroxy-2'-oxopentyl)-amino-4-oxopyrimidine => 7,8-Dihydroneopterin 3'-triphosphate. Reaction R04639 (folE), as in step 4 of module M00126.
(5) 7,8-Dihydroneopterin 3'-triphosphate => 6-Carboxy-5,6,7,8-tetrahydropterin. Reaction R09959. No gene is listed for this step.
(6) 6-Carboxy-5,6,7,8-tetrahydropterin => 7-Carboxy-7-carbaguanine. Reaction R10002. No gene is listed for this step.
(7) 7-Carboxy-7-carbaguanine => 7-Cyano-7-carbaguanine. 2 ATP + Ammonia + 7-Carboxy-7-carbaguanine <=> 2 AMP + 2 Diphosphate + 7-Cyano-7-carbaguanine (R09978, EC 6.3.4.20). Catalysed by 7-cyano-7-deazaguanine synthase: queC (R6U77_17945).
(8) 7-Cyano-7-carbaguanine => 7-Aminomethyl-7-carbaguanine. 7-Aminomethyl-7-carbaguanine + 2 NADP+ <=> 7-Cyano-7-carbaguanine + 2 NADPH + 2 H+ (R07605, EC 1.7.1.13). Catalysed by 7-cyano-7-deazaguanine reductase: queF (R6U77_17950).

[Further reactions]
- GTP => 2,5-Diamino-6-(5-phospho-D-ribosylamino)pyrimidin-4(3H)-one. GTP + 4 H2O <=> Formate + 2,5-Diamino-6-(5-phospho-D-ribosylamino)pyrimidin-4(3H)-one + 2 Orthophosphate (R00425, EC 3.5.4.25). Catalysed by 3,4-dihydroxy 2-butanone 4-phosphate synthase / GTP cyclohydrolase II: R6U77_13645.
- 7,8-Dihydroneopterin => 7,8-Dihydroxanthopterin. 7,8-Dihydroneopterin + Oxygen <=> 7,8-Dihydroxanthopterin + Formate + Glycolaldehyde (R11037, EC 1.13.11.81). Catalysed by 7,8-dihydroneopterin aldolase/epimerase/oxygenase: folB.
- 7,8-Dihydroneopterin <=> 7,8-Dihydromonapterin (R11073, EC 5.1.99.8). Catalysed by 7,8-dihydroneopterin aldolase/epimerase/oxygenase: folB.
- Dihydrofolate <=> Folate. Dihydrofolate + NAD+ <=> Folate + NADH + H+ (R02235, EC 1.5.1.3). Catalysed by dihydrofolate reductase: R6U77_15445.
- Folate => Tetrahydrofolate. Tetrahydrofolate + 2 NAD+ <=> Folate + 2 NADH + 2 H+ (R00937, EC 1.5.1.3). Catalysed by dihydrofolate reductase: R6U77_15445.
- Tetrahydrofolate <=> THF-L-glutamate. ATP + Tetrahydrofolate + L-Glutamate <=> ADP + Orthophosphate + THF-L-glutamate (R00942, EC 6.3.2.17). Catalysed by dihydrofolate synthase / folylpolyglutamate synthase: R6U77_12985, R6U77_12990.
- Folate => Tetrahydrofolate. Tetrahydrofolate + 2 NADP+ <=> Folate + 2 NADPH + 2 H+ (R00940, EC 1.5.1.3). Catalysed by dihydrofolate reductase: R6U77_15445.
- Dihydrofolate <=> Folate. Dihydrofolate + NADP+ <=> Folate + NADPH + H+ (R02236, EC 1.5.1.3). Catalysed by dihydrofolate reductase: R6U77_15445.
- 7,8-Dihydrobiopterin => Tetrahydrobiopterin. Tetrahydrobiopterin + NADP+ <=> 7,8-Dihydrobiopterin + NADPH + H+ (R11765, EC 1.5.1.3). Catalysed by dihydrofolate reductase: R6U77_15445.
- 4-Amino-4-deoxychorismate => 4-Aminobenzoate. 4-Amino-4-deoxychorismate <=> 4-Aminobenzoate + Pyruvate (R05553, EC 4.1.3.38). Catalysed by 4-amino-4-deoxychorismate lyase: pabC (R6U77_04220).
- Chorismate => 4-Amino-4-deoxychorismate. Chorismate + 2 L-Glutamine + H2O <=> 4-Amino-4-deoxychorismate + 2 L-Glutamate + Ammonia (R12939, EC 2.6.1.123). Catalysed by 4-amino-4-deoxychorismate synthase (2-amino-4-deoxychorismate-forming) component II: pabA (R6U77_04225); 4-amino-4-deoxychorismate synthase (2-amino-4-deoxychorismate-forming) component I: R6U77_04230.
- THF-polyglutamate <=> THF-polyglutamate. ATP + THF-polyglutamate(n) + L-Glutamate <=> ADP + Orthophosphate + THF-polyglutamate(n+1) (R04241, EC 6.3.2.17). Catalysed by dihydrofolate synthase / folylpolyglutamate synthase: R6U77_12985, R6U77_12990.

[Modules complete in this genome]
- Tetrahydrofolate biosynthesis, GTP => THF (M00126)
- Molybdenum cofactor biosynthesis, GTP => molybdenum cofactor (M00880)
